Cationic antimicrobial peptide (CAMP) resistance - Thermococcus siculi
KEGG pathway tsl01503
Organism: Thermococcus siculi (Prokaryotes > Archaea > Methanobacteriota > Thermococcus)
The steps and any description are KEGG's general ones. This genome's genes are matched to them by orthology.
Class: Human Diseases > Drug resistance: antimicrobial

Cationic antimicrobial peptides (CAMPs) play an important role in host defense against microbial infection and are key components of the innate immune response. These are found among all classes of life ranging from prokaryotes to humans. In addition to the natural peptides, thousands of synthetic variants have been produced. CAMPs weaken the integrity of the bacterial inner and outer membranes and subsequently kill bacterial cells. On the other hand, bacteria have developed a number of mechanisms against CAMPs. These resistance mechanisms include decreased affinity to CAMPs by substitution of anionic cell surface constituents with cationic molecules; biosynthesis and crosslinking of cell envelope components; external trapping mechanisms that bind or neutralize the CAMPs by direct secretion of proteins, or the release of CAMPs binding molecules from the host cell surface; membrane efflux pumps; and production of peptidases.

## Genes
* A3L11_10145: N-acetylmuramoyl-L-alanine amidase [K01448; EC 3.5.1.28]
